N(7)-methylguanine-tRNA biosynthesis in Lacticaseibacillus manihotivorans DSM 13343 = JCM 12514

Class: tRNA modification. Proteins placed by automatic annotation (unreviewed entries).

Member: tRNA (guanine(46)-N(7))-methyltransferase (EC 2.1.1.33). Genes: trmB (FD01_GL000171, A0A0R1QTP0)
  guanosine(46) in tRNA + S-adenosyl-L-methionine = N(7)-methylguanosine(46) in tRNA + S-adenosyl-L-homocysteine [RHEA:42708]
